Pathway: Cyanoamino acid metabolism - Neisseria musculi
KEGG pathway nmus00460
Organism: Neisseria musculi (Prokaryotes > Bacteria > Betaproteobacteria > Neisseria)
The steps and any description are KEGG's general ones. This genome's genes are matched to them by orthology.
Class: Metabolism > Metabolism of other amino acids

## Reactions
- L-Asparagine => L-Aspartate. L-Asparagine + H2O <=> L-Aspartate + Ammonia (R00485, EC 3.5.1.1). Catalysed by L-asparaginase: H7A79_1221.
- 3-Cyano-L-alanine => gamma-Glutamyl-beta-cyanoalanine. 3-Cyano-L-alanine + L-Glutamate <=> gamma-Glutamyl-beta-cyanoalanine + H2O (R03970, EC 2.3.2.2). Catalysed by gamma-glutamyltranspeptidase / glutathione hydrolase: ggt (H7A79_2155).
- 3-Aminopropiononitrile => gamma-Glutamyl-beta-aminopropiononitrile. 3-Aminopropiononitrile + L-Glutamate <=> gamma-Glutamyl-beta-aminopropiononitrile + H2O (R03971, EC 2.3.2.2). Catalysed by gamma-glutamyltranspeptidase / glutathione hydrolase: ggt.
- Glycine <=> L-Serine. 5,10-Methylenetetrahydrofolate + Glycine + H2O <=> Tetrahydrofolate + L-Serine (R00945, EC 2.1.2.1). Catalysed by glycine hydroxymethyltransferase: H7A79_0107.
